# Acarbose and validamycin biosynthesis - Francisella noatunensis subsp. noatunensis
KEGG pathway fnn00525
Organism: Francisella noatunensis subsp. noatunensis (Prokaryotes > Bacteria > other Gammaproteobacteria > Francisella)
Derived from the reference map by orthology, which does not show that the pathway is active here.
Class: Metabolism > Biosynthesis of other secondary metabolites

Reactions:
  D-Glucose 1-phosphate => dTDP-glucose. dTTP + D-Glucose 1-phosphate <=> Diphosphate + dTDP-glucose (R02328, EC 2.7.7.24). Catalysed by glucose-1-phosphate thymidylyltransferase: rfbA (FSC774_05965).
  dTDP-glucose => dTDP-4-oxo-6-deoxy-D-glucose. dTDP-glucose <=> dTDP-4-oxo-6-deoxy-D-glucose + H2O (R06513, EC 4.2.1.46). Catalysed by dTDP-glucose 4,6-dehydratase: rfbB (FSC774_05950).

Compounds on the reference map, across all species:
D-Glucose 1-phosphate; dTDP-glucose; dTDP-4-amino-4,6-dideoxy-D-glucose; Acarbose; dTDP-4-oxo-6-deoxy-D-glucose; Validamycin A; 2-epi-5-epi-Valiolone; 2-epi-5-epi-Valiolone 7-phosphate; 5-epi-Valiolone 7-phosphate; 5-epi-Valiolone; 2-Keto-5-epi-valiolone; Valienone; Valienone 7-phosphate; Salbostatin; Cetoniacytone A; Validoxylamine A; alpha-D-Sedoheptulopyranose 7-phosphate; Acarbose 7IV-phosphate; 5-epi-Valiolol 7-phosphate; 1-epi-Valienol 7-phosphate; 1,7-Diphospho-1-epi-valienol; NDP-1-epi-valienol 7-phosphate; dTDP-acarviose-7-phosphate; 1-epi-Valienol 1-phosphate; NDP-1-epi-valienol; Salbostatin 6'-phosphate; Validamine 7-phosphate; Validone 7-phosphate; Validoxylamine A 7'-phosphate; 2-Amino-5-epi-valiolone; 2-Aminovalienone; Cetoniacytone B; Validamycin B; Valienol 1-phosphate; GDP-valienol; Valienol 7-phosphate

Related pathways:
  Pentose phosphate pathway; Amino sugar and nucleotide sugar metabolism
